CTP biosynthesis via de novo pathway in Psychrobacter nivimaris

Class: Pyrimidine metabolism. Proteins placed by automatic annotation (unreviewed entries).

Sub-pathway: UDP from UMP (UMPK route)
Step 1 of 1: UMP kinase (EC 2.7.4.22). Genes: pyrH (FQV37_362, A0A6N7BXQ8)
  UMP + ATP = UDP + ADP [RHEA:24400]

Sub-pathway: CTP from UDP
Step 2 of 2: CTP synthase (glutamine hydrolyzing) (EC 6.3.4.2). Genes: pyrG (FQV37_1111, A0A6N7BXH6)
  UTP + L-glutamine + ATP + H2O = CTP + L-glutamate + ADP + phosphate + 2 H(+) [RHEA:26426]
  UTP + NH4(+) + ATP = CTP + ADP + phosphate + 2 H(+) [RHEA:16597]
  L-glutamine + H2O = L-glutamate + NH4(+) [RHEA:15889]
